2804917.10 (emmamglass/ProbioticsAndWomensHealth): Glyoxylate and dicarboxylate metabolism
Organism: Corynebacterium pseudokroppenstedtii
8 reactions and 17 genes.
The model file names no subsystems; reactions are grouped by the subsystem or pathway that their identifiers have in BiGG, VMH, KEGG or MetaCyc, so a group may be only a fragment of its pathway.
The model names genes by KEGG entries, such as ckp:ckrop_1271. These are probably homologs, not this organism's own genes.

reaction | equation | compartment | EC | gene rule | PMID
(2S)-ethylmalonyl-CoA epimerase | Ethylmalonyl-CoA <-> (2R)-ethylmalonyl-CoA | cytosol | 5.1.99.1 | ckp:ckrop_1271 | -
Aminomethyltransferase | NAD + Glycine + Tetrahydrofolate <-> NADH + CO2 + NH3 + 5-10-Methylenetetrahydrofolate | cytosol | 1.4.4.2, 1.8.1.4, 2.1.2.10 | ckp:ckrop_0298 or fpla:A4U99_15015 or mac:MA_1652 or cthm:CFE_2278 or ckp:ckrop_0300 or ckp:ckrop_0299 or ckp:ckrop_1969 or mmas:MYMAC_006077 | -
Phosphoglycolate Phosphatase, Glyoxysomal | 2-Phosphoglycolate + H2O -> Phosphate + Glycolate | cytosol | 3.1.3.18 | arr:ARUE_c11440 or cgy:CGLY_10085 | -
(S)-2-Hydroxy-Acid Oxidase | Glycolate + O2 -> H2O2 + Glyoxalate | cytosol | 1.1.3.15 | tab:CIG75_12620 or ftq:RO31_1351 or ckp:ckrop_1016 | -
ICL | D-threo-Isocitric acid <-> Succinate + Glyoxalate | cytosol | 4.1.3.1 | ckp:ckrop_1958 | -
(3R)-3-Hydroxybutanoyl-CoA hydro-lyase | (R)-3-Hydroxybutanoyl-CoA <-> H2O + Crotonyl-CoA | cytosol | 4.2.1.55 | beo:BEH_17055 | -
CAT | 2 H2O2 -> 2 H2O + O2 | cytosol | 1.11.1.21, 1.11.1.6 | ckp:ckrop_0185 | -
glycolaldehyde:NAD+ oxidoreductase | Glycolaldehyde + H2O + NAD -> NADH + 2 H+ + Glycolate | cytosol | 1.2.1.21 | - | -